LPS lipid A biosynthesis in Actinopolymorpha singaporensis

Class: Bacterial outer membrane biogenesis. Proteins placed by automatic annotation (unreviewed entries).

Member: glucosamine-1-phosphate N-acetyltransferase (EC 2.3.1.157); UDP-N-acetylglucosamine diphosphorylase (EC 2.7.7.23). Genes: glmU (SAMN04489717_0036, A0A1H1L1R4)
  alpha-D-glucosamine 1-phosphate + acetyl-CoA = N-acetyl-alpha-D-glucosamine 1-phosphate + CoA + H(+) [RHEA:13725]
  N-acetyl-alpha-D-glucosamine 1-phosphate + UTP + H(+) = UDP-N-acetyl-alpha-D-glucosamine + diphosphate [RHEA:13509]
